Protein sumoylation in Danio rerio

Class: Protein modification. Proteins placed by automatic annotation (unreviewed entries).

Other members. Genes: pias2 (A2CE48), uba2 (B2GQ09), nsmce2 (B3DIX8), pias4b (F8W4B9), pias1a (A0ACD6B7P1)
